Organism: Pseudonocardia thermophila. Proteins placed by automatic annotation (unreviewed entries).

Sub-pathway: dimethylallyl diphosphate from (2E)-4-hydroxy-3-methylbutenyl diphosphate
Step 1 of 1: 4-hydroxy-3-methylbut-2-enyl diphosphate reductase (EC 1.17.7.4). Genes: ispH (SAMN05443637_114180, A0A1M6WHP4)
  isopentenyl diphosphate + 2 oxidized [2Fe-2S]-[ferredoxin] + H2O = (2E)-4-hydroxy-3-methylbut-2-enyl diphosphate + 2 reduced [2Fe-2S]-[ferredoxin] + 2 H(+) [RHEA:24488]
  dimethylallyl diphosphate + 2 oxidized [2Fe-2S]-[ferredoxin] + H2O = (2E)-4-hydroxy-3-methylbut-2-enyl diphosphate + 2 reduced [2Fe-2S]-[ferredoxin] + 2 H(+) [RHEA:24825]

Pathway: dimethylallyl diphosphate biosynthesis (isoprenoid biosynthesis) in Pseudonocardia thermophila.
